Organism: Indolivaga capnocytophagoides. Proteins placed by automatic annotation (unreviewed entries).

Member: UDP-3-O-(3-hydroxymyristoyl)glucosamine N-acyltransferase (EC 2.3.1.191). Genes: lpxD (E2605_14280, A0A4Y8KYX2)
  a UDP-3-O-[(3R)-3-hydroxyacyl]-alpha-D-glucosamine + a (3R)-hydroxyacyl-[ACP] = a UDP-2-N,3-O-bis[(3R)-3-hydroxyacyl]-alpha-D-glucosamine + holo-[ACP] + H(+) [RHEA:53836]

Pathway: LPS lipid A biosynthesis (bacterial outer membrane biogenesis) in Indolivaga capnocytophagoides.
